Organism: Dorea formicigenerans. Proteins placed by automatic annotation (unreviewed entries).

Member: fructose-bisphosphatase (EC 3.1.3.11). Genes: fbp (DXB12_12275, A0A3E5GQT6), fbp (DXB12_08000, A0A3E5GT78)
  beta-D-fructose 1,6-bisphosphate + H2O = beta-D-fructose 6-phosphate + phosphate [RHEA:11064]
Member: glucose-6-phosphate isomerase (EC 5.3.1.9). Genes: pgi (DXB12_10630, A0A3E5GRD7)
  alpha-D-glucose 6-phosphate = beta-D-fructose 6-phosphate [RHEA:11816]
Member: triose-phosphate isomerase (EC 5.3.1.1). Genes: tpiA (DXB12_01390, A0A3E4MKF3)
  D-glyceraldehyde 3-phosphate = dihydroxyacetone phosphate [RHEA:18585]
Member: phosphoenolpyruvate carboxykinase (ATP) (EC 4.1.1.49). Genes: pckA (DXB12_06385, A0A3E5GTD5)
  oxaloacetate + ATP = phosphoenolpyruvate + ADP + CO2 [RHEA:18617]
Member: L-serine ammonia-lyase (EC 4.3.1.17). Genes: sdaAB (DXB12_14035, A0A3E5GPW0), sdaAB (DXB12_14005, A0A3E5GR26)
  L-serine = pyruvate + NH4(+) [RHEA:19169]
Member: pyruvate carboxylase (EC 6.4.1.1). Genes: DXB12_13300 (A0A3E5GPZ7)
  hydrogencarbonate + pyruvate + ATP = oxaloacetate + ADP + phosphate + H(+) [RHEA:20844]

Pathway: gluconeogenesis (carbohydrate biosynthesis) in Dorea formicigenerans.
